Mitochondrial fatty acid beta-oxidation in Toxostoma redivivum

Class: Lipid metabolism. Proteins placed by automatic annotation (unreviewed entries).

Member: medium-chain acyl-CoA dehydrogenase (EC 1.3.8.7). Genes: Acadm (TOXRED_R07073, A0A7K5IVZ5)
  hexanoyl-CoA + oxidized [electron-transfer flavoprotein] + H(+) = (2E)-hexenoyl-CoA + reduced [electron-transfer flavoprotein] [RHEA:43464]
  oxidized [electron-transfer flavoprotein] + hexadecanoyl-CoA + H(+) = (2E)-hexadecenoyl-CoA + reduced [electron-transfer flavoprotein] [RHEA:43448]
  tetradecanoyl-CoA + oxidized [electron-transfer flavoprotein] + H(+) = (2E)-tetradecenoyl-CoA + reduced [electron-transfer flavoprotein] [RHEA:47316]
  dodecanoyl-CoA + oxidized [electron-transfer flavoprotein] + H(+) = (2E)-dodecenoyl-CoA + reduced [electron-transfer flavoprotein] [RHEA:47296]
  a medium-chain 2,3-saturated fatty acyl-CoA + oxidized [electron-transfer flavoprotein] + H(+) = a medium-chain (2E)-enoyl-CoA + reduced [electron-transfer flavoprotein] [RHEA:14477]
  pentanoyl-CoA + oxidized [electron-transfer flavoprotein] + H(+) = (2E)-pentenoyl-CoA + reduced [electron-transfer flavoprotein] [RHEA:43456]
  decanoyl-CoA + oxidized [electron-transfer flavoprotein] + H(+) = (2E)-decenoyl-CoA + reduced [electron-transfer flavoprotein] [RHEA:48176]
  octanoyl-CoA + oxidized [electron-transfer flavoprotein] + H(+) = (2E)-octenoyl-CoA + reduced [electron-transfer flavoprotein] [RHEA:48180]
Member: long-chain-acyl-CoA dehydrogenase (EC 1.3.8.8). Genes: Acadl (TOXRED_R06762, A0A7K5ISW2)
  hexanoyl-CoA + oxidized [electron-transfer flavoprotein] + H(+) = (2E)-hexenoyl-CoA + reduced [electron-transfer flavoprotein] [RHEA:43464]
  oxidized [electron-transfer flavoprotein] + hexadecanoyl-CoA + H(+) = (2E)-hexadecenoyl-CoA + reduced [electron-transfer flavoprotein] [RHEA:43448]
  tetradecanoyl-CoA + oxidized [electron-transfer flavoprotein] + H(+) = (2E)-tetradecenoyl-CoA + reduced [electron-transfer flavoprotein] [RHEA:47316]
  dodecanoyl-CoA + oxidized [electron-transfer flavoprotein] + H(+) = (2E)-dodecenoyl-CoA + reduced [electron-transfer flavoprotein] [RHEA:47296]
  decanoyl-CoA + oxidized [electron-transfer flavoprotein] + H(+) = (2E)-decenoyl-CoA + reduced [electron-transfer flavoprotein] [RHEA:48176]
  octanoyl-CoA + oxidized [electron-transfer flavoprotein] + H(+) = (2E)-octenoyl-CoA + reduced [electron-transfer flavoprotein] [RHEA:48180]
  a long-chain 2,3-saturated fatty acyl-CoA + oxidized [electron-transfer flavoprotein] + H(+) = a long-chain (2E)-enoyl-CoA + reduced [electron-transfer flavoprotein] [RHEA:17721]
  eicosanoyl-CoA + oxidized [electron-transfer flavoprotein] + H(+) = (2E)-eicosenoyl-CoA + reduced [electron-transfer flavoprotein] [RHEA:47236]
  oxidized [electron-transfer flavoprotein] + (9Z)-octadecenoyl-CoA + H(+) = (2E,9Z)-octadecadienoyl-CoA + reduced [electron-transfer flavoprotein] [RHEA:47300]
  octadecanoyl-CoA + oxidized [electron-transfer flavoprotein] + H(+) = (2E)-octadecenoyl-CoA + reduced [electron-transfer flavoprotein] [RHEA:47240]
  docosanoyl-CoA + oxidized [electron-transfer flavoprotein] + H(+) = (2E)-docosenoyl-CoA + reduced [electron-transfer flavoprotein] [RHEA:47228]
  (5Z)-tetradecenoyl-CoA + oxidized [electron-transfer flavoprotein] + H(+) = (2E,5Z)-tetradecadienoyl-CoA + reduced [electron-transfer flavoprotein] [RHEA:47448]
  tetracosanoyl-CoA + oxidized [electron-transfer flavoprotein] + H(+) = (2E)-tetracosenoyl-CoA + reduced [electron-transfer flavoprotein] [RHEA:47232]
